EMBL GEMs Cohaesibacter marisflavi CGMCC 1 9157: Pyruvate metabolism
Organism: Cohaesibacter marisflavi CGMCC 1 9157
12 reactions and 16 genes.
The model file names no subsystems; reactions are grouped by the subsystem or pathway that their identifiers have in BiGG, VMH, KEGG or MetaCyc, so a group may be only a fragment of its pathway.

- Acetate + ATP ⇌ Acetyl phosphate + ADP in the cytosol. Acetate kinase (EC 2.7.2.15), encoded by WP_090069139.1.
- Acetyl-CoA + Phosphate ⇌ Acetyl phosphate + CoA in the cytosol. Phosphotransacetylase (EC 2.3.1.8), encoded by WP_090075147.1 or WP_090075245.1.
- Acetate + ATP + CoA → Acetyl-CoA + AMP + Diphosphate in the cytosol. Acetyl-CoA synthetase (EC 6.2.1.1), encoded by WP_090072298.1.
- Acetaldehyde + CoA + NAD+ ⇌ Acetyl-CoA + H+ + NADH in the cytosol. Acetaldehyde dehydrogenase (acetylating) (EC 1.2.1.10), encoded by WP_090067911.1.
- Acetyl-CoA + 2 H+ + 2 NADH → CoA + Ethanol + 2 NAD+ in the cytosol. Acetaldehyde dehydrogenase, encoded by WP_090067911.1.
- Ethanol + NAD+ ⇌ Acetaldehyde + H+ + NADH in the cytosol. Alcohol dehydrogenase (ethanol) (EC 1.1.1.71), encoded by WP_090067911.1 or WP_090069612.1 or WP_090071529.1 or WP_090073761.1 or WP_090075362.1.
- Acetaldehyde + H+ + NADH → Ethanol + NAD+ in the cytosol. Alcohol dehydrogenase  reverse rxn  acetaldehyde   ethanol (EC 1.1.1.71), encoded by WP_090069612.1 or WP_090073761.1.
- Acetate + Succinyl-CoA ⇌ Acetyl-CoA + Succinate in the cytosol. Succinyl-CoA:acetate CoA transferase (EC 2.8.3.18), encoded by WP_090068073.1.
- Reduced glutathione + D-Lactaldehyde + NAD+ ⇌ H+ + (R)-S-Lactoylglutathione + NADH in the cytosol. D-Lactaldehyde NAD+ oxidoreductase (glutathione-formylating), encoded by WP_090075362.1.
- H+ + Oxaloacetate → CO2 + Pyruvate in the cytosol. Oxaloacetate decarboxylase (EC 4.1.1.3), encoded by WP_090075267.1.
- CoA + Pyruvate → Acetyl-CoA + Formate in the cytosol. Pyruvate formate lyase (EC 2.3.1.54), encoded by WP_090067883.1 or (WP_090067883.1 and WP_090068897.1) or (WP_090071510.1 and WP_090072159.1).
- H+ + Pyruvate → Acetaldehyde + CO2 in the cytosol. Pyruvate decarboxylase (EC 4.1.1.1), encoded by WP_090068530.1.